Organism: Gossypium arboreum
Source: PlantGSEA

Genes (8):
- Cotton_A_19373
- Cotton_A_18468
- Cotton_A_00241
- Cotton_A_00650
- Cotton_A_34922
- Cotton_A_16121
- Cotton_A_11378
- Cotton_A_39551

Gene set: TRANSCRIPTION_REGULATOR_CSD
CSD Transcription Regulator
